MapMan bin: Cell wall organisation > cutin and suberin > cuticular lipid formation
Species: Oropetium thomaeum
Database: MapMan bin assignment (PLAZA 5.0)
Identifier: 21.9.1
Parent bin: Cell wall organisation > cutin and suberin
Child terms with annotated genes: Cell wall organisation > cutin and suberin > cuticular lipid formation > fatty acyl omega-hydroxylase (CYP86A) (4); Cell wall organisation > cutin and suberin > cuticular lipid formation > fatty acyl in-chain hydroxylase (1); Cell wall organisation > cutin and suberin > cuticular lipid formation > very-long-chain fatty acyl omega-hydroxylase (CYP86B) (1); Cell wall organisation > cutin and suberin > cuticular lipid formation > omega-hydroxy fatty acyl dehydrogenase (2); Cell wall organisation > cutin and suberin > cuticular lipid formation > monoacylglyceryl ester monomer biosynthesis (2); Cell wall organisation > cutin and suberin > cuticular lipid formation > acyl-reduction pathway (8); Cell wall organisation > cutin and suberin > cuticular lipid formation > alkane-forming pathway (15)

Cell wall organisation > cutin and suberin > cuticular lipid formation > fatty acyl omega-hydroxylase (CYP86A) (4):
Ot_Chr1_g21199, Ot_Un107_gn39983, Ot_Chr6_g01365, Ot_Chr3_g12828

Cell wall organisation > cutin and suberin > cuticular lipid formation > fatty acyl in-chain hydroxylase (1):
Ot_Chr6_g08694

Cell wall organisation > cutin and suberin > cuticular lipid formation > very-long-chain fatty acyl omega-hydroxylase (CYP86B) (1):
Ot_Chr1_gn31717

Cell wall organisation > cutin and suberin > cuticular lipid formation > omega-hydroxy fatty acyl dehydrogenase (2):
Ot_Chr2_g05908, Ot_Chr9_gn39290

Cell wall organisation > cutin and suberin > cuticular lipid formation > monoacylglyceryl ester monomer biosynthesis (2):
Ot_Chr5_g04896, Ot_Chr3_g12829

Cell wall organisation > cutin and suberin > cuticular lipid formation > acyl-reduction pathway (8):
Ot_Chr2_g06342, Ot_Chr2_gn32200, Ot_Chr3_g12649, Ot_Chr3_gn34528, Ot_Chr3_gn34529, Ot_Chr5_gn36241, Ot_Chr9_g14488, Ot_Chr9_gn39645

Cell wall organisation > cutin and suberin > cuticular lipid formation > alkane-forming pathway (15):
Ot_Chr1_g02791, Ot_Chr1_g02905, Ot_Chr1_g04611, Ot_Chr1_g18379, Ot_Chr1_gn30619, Ot_Chr1_gn31092, Ot_Chr2_g10702, Ot_Chr2_g15729, Ot_Chr2_gn33067, Ot_Chr3_g10065, Ot_Chr3_gn34342, Ot_Chr4_g07597, Ot_Chr5_g03375, Ot_Chr5_g15275, Ot_Chr6_g12091
